RNA processing > RNA modification > N6-threonylcarbamoylation > KEOPS/EKC threonylcarbamoyl-AMP synthase complex > component CGI121
Acer truncatum, MapMan bin assignment (PLAZA 5.0)

Identifier: 16.5.2.2.3
Parent bin: RNA processing > RNA modification > N6-threonylcarbamoylation > KEOPS/EKC threonylcarbamoyl-AMP synthase complex

Genes assigned to this bin (1):
- Atru.chr5.2705
